# Pavir.1NG010700 targets (part 12 of 12)

Organism: Panicum virgatum
Source: PlantRegMap

Genes with the motif in their promoter, continued:
Pavir.9KG534100 Pavir.J012300 Pavir.2KG167000 Pavir.4NG277900 Pavir.8NG305100 Pavir.1KG121100
